Protein modification > acetylation > NatA-type N-terminal acetylase complex > NAA15 auxiliary component
Chondrus crispus, MapMan bin assignment (Mercator4 X4, Ensembl Plants 39)

Identifier: 18.6.1.2
Parent bin: Protein modification > acetylation > NatA-type N-terminal acetylase complex

Genes assigned to this bin (1):
- CHC_T00007027001 (hypothetical protein)
